Organism: Parvularcula bermudensis HTCC2503, genome GCF_000152825.2 (Alphaproteobacteria); 2 of 37 orthologous groups of one pathway present.

- MltE, Lytic murein transglycosylase or regulatory protein (may contain LysM/invasin domain), includes type III secretion system proteins IagB/IpgF/YsaH (COG0741): PB2503_RS00940 (WP_013299337.1, 574 aa), PB2503_RS11435 (WP_013301416.1, 740 aa)
- SctQ, Flagellar biosynthesis/Type III secretion system protein FliN/YscQ/SpaO/HrcQ, SctQ family (COG1886): PB2503_RS07335 (WP_013300601.1, 90 aa)
Not found in this genome: FlgN (COG3418), LcrH (COG6021), LcrQ (COG6030), SctA (COG6009), SctB (COG6010), SctD (COG6011), SctE (COG5613), SctF (COG6012), SctG (COG3126), SctI (COG6013), SctJ (COG4669), SctK (COG6014), SctL (COG1317), SctN (COG1157), SctO (COG6015), SctP (COG6016), SctR (COG4790), SctS (COG4794), SctT (COG4791), SctU (COG4792), SctV (COG4789), SctW (COG6017), SycN (COG6023), TyeA (COG6024), YlqH (COG2257), YopE (COG6025), YopH (COG5599), YopM (COG4886), YopP (COG6026), YopR (COG6028), YopT (COG6029), YscB (COG6020), YscE (COG6019), YscG (COG6018), YscX (COG6022)

Pathway or system: Type III secretion system.
